Organism: Oropetium thomaeum
Source: MapMan bin assignment (PLAZA 5.0)

Genes assigned to this bin (5):
Ot_Chr1_g20108, Ot_Chr4_g23675, Ot_Chr4_gn35312, Ot_Chr1_gn31034, Ot_Un91_g02135

MapMan bin: Protein modification > phosphorylation > TKL protein kinase superfamily > receptor-like protein kinase (RLCK-XII)
Identifier: 18.4.1.42
Parent bin: Protein modification > phosphorylation > TKL protein kinase superfamily
